fructose 2,6-bisphosphate biosynthesis

Organism: Zea mays NC350
Source: MaizeGDB_E2P2_NC350 E2P2 pathway table (computationally predicted pathway/genome database)

Identifier: PWY66-423
Pathway class: Metabolic Regulator Biosynthesis
Evidence in the reference record: computational

Summary (from the reference record of this pathway):
General Background Fructose-2,6-bisphosphate is a potent allosteric regulator with dual simultaneous functions. It is an activator of phosphofructokinase and an inhibitor of fructose-1,6-bisphosphatase, the key rate-limiting enzymes of glycolysis and gluconeogenesis, respectively [PMID 1657152, 8393580, 7574501]. In plants β-D-fructose 2,6-bisphosphate is a key regulator of primary carbohydrate metabolism in photosynthetic tissues [PMID 10899575]. An increased concentration of intracellular β-D-fructose 2,6-bisphosphate increases glycolytic flux, while at low concentrations of the metabolite, there is a net increase in gluconeogenic flux [PMID 12379646]. The metabolic role of β-D-fructose 2,6-bisphosphate has great potential for therapeutic intervention in type II diabetes [PMID 11165514]. About this Pathway Mammals and plants have bifunctional 6-phosphofructo-2-kinase/fructose-2,6-bisphosphatases (PFK/FBPases) that catalyze both the synthesis and degradation of β-D-fructose 2,6-bisphosphate due to two independent catalytic domains in a single polypeptide chain. The kinase domain is localized within the amino-terminal part of the enzyme, and the bisphosphatase domain is in the carboxy-terminal region [PMID 16839880].TIGAR, a novel p53-inducible protein, only catalyzes the dephosphorylation of β-D-fructose 2,6-bisphosphate. In fungi two different enzymes catalyze the two functions. It has been suggested that the primary role of the enzyme is protection against oxidative stress [PMID 16839880]. It increases flux through gluconeogenesis, which increases the isomerization of β-D-fructofuranose 6-phosphate to D-glucopyranose 6-phosphate. The latter metabolite is diverted into the pentose phosphate pathway resulting in the generation of NADPH required for glutathione-peroxide redox reactions and glutathione-glutaredoxin redox reactions and production of glutathione, an important anti-oxidant.

Steps:
1. H2O + β-D-fructose 2,6-bisphosphate => phosphate + β-D-fructofuranose 6-phosphate (EC 3.1.3.46; 3.1.3.46-RXN)
   enzyme: fructose-2,6-bisphosphate 2-phosphatase, encoded by Zm00036ab014110
   follows step 2
2. β-D-fructofuranose 6-phosphate + ATP => H+ + β-D-fructose 2,6-bisphosphate + ADP (EC 2.7.1.105; 6-PHOSPHOFRUCTO-2-KINASE-RXN)
   enzyme: 6-phosphofructo-2-kinase, encoded by Zm00036ab014110, Zm00036ab134550, Zm00036ab290850

Genes (3): Zm00036ab014110, Zm00036ab134550, Zm00036ab290850
